# Folate transport and metabolism - Pseudoliparis swirei (Mariana hadal snailfish)
KEGG pathway pswi04981
Organism: Pseudoliparis swirei (Mariana hadal snailfish) (Eukaryotes > Animals > Fishes > other Teleostei)
Genes are placed on KEGG's reference pathway by orthology. The organism may not use every step.
Class: Organismal Systems > Digestive system

Genes:
  zgc:153031 (130195574): zgc:153031 [K00287; EC 1.5.1.3]
  dhfr (130196546): dihydrofolate reductase isoform X1 [K00287; EC 1.5.1.3]
  mthfd1b (130201751): C-1-tetrahydrofolate synthase, cytoplasmic isoform X1 [K00288; EC 1.5.1.5, 3.5.4.9, 6.3.4.3]
  130196706: betaine--homocysteine S-methyltransferase 1-like [K00544; EC 2.1.1.5]
  130197168: betaine--homocysteine S-methyltransferase 1-like [K00544; EC 2.1.1.5]
  130197169: betaine--homocysteine S-methyltransferase 1-like [K00544; EC 2.1.1.5]
  bhmt (130205406): betaine--homocysteine S-methyltransferase 1 [K00544; EC 2.1.1.5]
  zgc:172121 (130194377): homocysteine S-methyltransferase YbgG isoform X1 [K00547; EC 2.1.1.10]
  mtr (130203233): methionine synthase [K00548; EC 2.1.1.13]
  tyms (130206003): thymidylate synthase isoform X1 [K00560; EC 2.1.1.45]
  shmt1 (130189144): serine hydroxymethyltransferase, cytosolic [K00600; EC 2.1.2.1]
  130199620: serine hydroxymethyltransferase, mitochondrial-like [K00600; EC 2.1.2.1]
  shmt2 (130208200): serine hydroxymethyltransferase, mitochondrial [K00600; EC 2.1.2.1]
  fpgs (130205110): folylpolyglutamate synthase, mitochondrial isoform X1 [K01930; EC 6.3.2.17]
  mthfs (130192229): 5,10-methenyltetrahydrofolate synthetase (5-formyltetrahydrofolate cyclo-ligase) [K01934; EC 6.3.3.2]
  abcc1 (130188956): multidrug resistance-associated protein 1 isoform X1 [K05665; EC 7.6.2.3]
  abcc6a (130190645): multidrug resistance-associated protein 1 [K05665; EC 7.6.2.3]
  abcc2 (130207079): canalicular multispecific organic anion transporter 1 [K05666]
  abcc3 (130203234): ATP-binding cassette sub-family C member 3 isoform X1 [K05667]
  wu:fb13g09 (130209375): ATP-binding cassette sub-family C member 5 isoform X1 [K05668]
  130204396: ATP-binding cassette sub-family C member 4-like isoform X1 [K05673]
  abcg2b (130190331): broad substrate specificity ATP-binding cassette transporter ABCG2b [K05681]
  130190768: LOW QUALITY PROTEIN: broad substrate specificity ATP-binding cassette transporter ABCG2-like [K05681]
  abcg2a (130212207): broad substrate specificity ATP-binding cassette transporter ABCG2 isoform X1 [K05681]
  slc22a6l (130188339): solute carrier family 22 member 6 [K08203]
  rtbdn (130189260): retbindin [K13649]
  folr (130211382): folate receptor isoform X1 [K13649]
  slco2b1 (130191030): solute carrier organic anion transporter family member 2B1 isoform X1 [K14352]
  slc19a1 (130204335): reduced folate transporter [K14609]
  slc46a1 (130210658): proton-coupled folate transporter isoform X1 [K14613]
  mthfr (130199689): methylenetetrahydrofolate reductase [K25004; EC 1.5.1.53]
